Molybdopterin biosynthesis in Dyadobacter jiangsuensis

Class: Cofactor biosynthesis. Proteins placed by automatic annotation (unreviewed entries).

Member: molybdopterin adenylyltransferase (EC 2.7.7.75). Genes: CLV60_111239 (A0A2P8FVP5)
  molybdopterin + ATP + H(+) = adenylyl-molybdopterin + diphosphate [RHEA:31331]
Member: molybdopterin molybdotransferase (EC 2.10.1.1). Genes: CLV60_111236 (A0A2P8FVN8)
  adenylyl-molybdopterin + molybdate = Mo-molybdopterin + AMP + H(+) [RHEA:35047]
Member: GTP 3',8-cyclase (EC 4.1.99.22). Genes: CLV60_111240 (A0A2P8FVN3)
  GTP + AH2 + S-adenosyl-L-methionine = (8S)-3',8-cyclo-7,8-dihydroguanosine 5'-triphosphate + 5'-deoxyadenosine + L-methionine + A + H(+) [RHEA:49576]
